# Acarbose and validamycin biosynthesis - Streptococcus infantarius subsp. infantarius
KEGG pathway sif00525
Organism: Streptococcus infantarius subsp. infantarius (Prokaryotes > Bacteria > Bacilli > Streptococcus)
Derived from the reference map by orthology, which does not show that the pathway is active here.
Class: Metabolism > Biosynthesis of other secondary metabolites

[Reactions]
- D-Glucose 1-phosphate => dTDP-glucose. dTTP + D-Glucose 1-phosphate <=> Diphosphate + dTDP-glucose (R02328, EC 2.7.7.24). Catalysed by glucose-1-phosphate thymidylyltransferase: rmlA (Sinf_0646).
- dTDP-glucose => dTDP-4-oxo-6-deoxy-D-glucose. dTDP-glucose <=> dTDP-4-oxo-6-deoxy-D-glucose + H2O (R06513, EC 4.2.1.46). Catalysed by dTDP-glucose 4,6-dehydratase: rmlB (Sinf_0648).
